UDP-alpha-D-xylose biosynthesis in Thiorhodococcus minor

Class: Nucleotide-sugar biosynthesis. Proteins placed by automatic annotation (unreviewed entries).

Other members. Genes: G3446_03865 (A0A6M0JWQ3)
